D-alanine biosynthesis in Nonomuraea deserti

Class: Amino-acid biosynthesis. Proteins placed by automatic annotation (unreviewed entries).

Sub-pathway: D-alanine from L-alanine
Step 1 of 1: alanine racemase (EC 5.1.1.1). Genes: alr (E1292_33640, A0A4R4VGR0)
  L-alanine = D-alanine [RHEA:20249]
